AGORA2 Streptococcus oralis ERR2221353: Inositol phosphate metabolism
Organism: Streptococcus oralis ERR2221353
3 reactions and 1 gene.

1. Myo-Inositol 1-Phosphatase (MI1PP), EC 3.1.3.25
   Water + 1D-myo-inositol 1-phosphate(2-) → myo-inositol + hydrogenphosphate  (cytosol)
   Genes: ERR2221353.contigs.RAST.CDS.1839
   Rhea 27673; KEGG R01185; MetaNetX MNXR101570

2. Myo-Inositol 3-Phosphatase (MI3PP), EC 3.1.3.25
   Water + 1D-myo-inositol 3-phosphate(2-) → myo-inositol + hydrogenphosphate  (cytosol)
   Genes: ERR2221353.contigs.RAST.CDS.1839
   Rhea 30742; KEGG R01187; MetaNetX MNXR101574

3. Myo-Inositol 4-Phosphatase (MI4PP), EC 3.1.3.25
   Water + 1D-myo-inositol 4-phosphate(2-) → myo-inositol + hydrogenphosphate  (cytosol)
   Genes: ERR2221353.contigs.RAST.CDS.1839
   Rhea 30738; KEGG R01186; MetaNetX MNXR101579